Organism: Aegilops tauschii
Source: MapMan bin assignment (PLAZA 5.0)

Component PnsL1 (1):
AET4Gv20520800

Component PnsL2/PQL1 (2):
AET4Gv20090400, AET6Gv20508700

Component PnsL3/PQL2 (2):
AET2Gv20733200 AET5Gv21072500

MapMan bin: Photosynthesis > photophosphorylation > chlororespiration > NADH dehydrogenase-like (NDH) complex > lumen subcomplex L
Identifier: 1.1.8.1.4
Parent bin: Photosynthesis > photophosphorylation > chlororespiration > NADH dehydrogenase-like (NDH) complex
Child terms with annotated genes: Photosynthesis > photophosphorylation > chlororespiration > NADH dehydrogenase-like (NDH) complex > lumen subcomplex L > component PnsL1 (1); Photosynthesis > photophosphorylation > chlororespiration > NADH dehydrogenase-like (NDH) complex > lumen subcomplex L > component PnsL2/PQL1 (2); Photosynthesis > photophosphorylation > chlororespiration > NADH dehydrogenase-like (NDH) complex > lumen subcomplex L > component PnsL3/PQL2 (2)
